MapMan bin: Cell wall organisation > cellulose > cellulose-hemicellulose network assembly > regulatory protein (COB)
Species: Chara braunii
Database: MapMan bin assignment (PLAZA 5.0)
Identifier: 21.1.2.2
Parent bin: Cell wall organisation > cellulose > cellulose-hemicellulose network assembly

Genes assigned to this bin (1):
- CBR_g55371
